MapMan bin: Multi-process regulation (part 1 of 2)
Species: Triticum aestivum
Database: MapMan bin assignment (PLAZA 5.0)
Identifier: 27
Child terms with annotated genes: Multi-process regulation > circadian clock system (65); Multi-process regulation > TOR (Target Of Rapamycin) signalling (30); Multi-process regulation > UPR (Unfolded Protein Response) signalling (80); Multi-process regulation > RAM (Regulation of Ace2 and Morphogenesis) signalling (45); Multi-process regulation > ppGpp (hyperphosphorylated guanylate) signalling (12); Multi-process regulation > Programmed Cell Death (PCD) system (132); Multi-process regulation > SnRK1-kinase regulatory system (169); Multi-process regulation > Rop-GTPase regulatory system (174); Multi-process regulation > phosphatidylinositol and inositol phosphate system (234); Multi-process regulation > pyrophosphate homeostasis (37); Multi-process regulation > calcium-dependent signalling (391); Multi-process regulation > PEB protein-dependent signalling (71); Multi-process regulation > G-protein-dependent signalling (31)

Multi-process regulation > circadian clock system (65):
LOC100127071, LOC100682474, LOC123043495, LOC123043497, LOC123043726, LOC123044484, LOC123051362, LOC123051582, LOC123052349, LOC123061210, LOC123062215, LOC123063147, LOC123063675, LOC123069845, LOC123070957, LOC123071043, LOC123072055, LOC123072822, LOC123074239, LOC123079344, LOC123080340, LOC123080986, LOC123085525, LOC123086091, LOC123088509,
LOC123091861, LOC123092509, LOC123096439, LOC123096963, LOC123097467, LOC123097824, LOC123104544, LOC123104580, LOC123107019, LOC123111885, LOC123112819, LOC123112853, LOC123121442, LOC123122302, LOC123122351, LOC123127760, LOC123128007, LOC123130709, LOC123131893, LOC123135878, LOC123137489, LOC123137616, LOC123141558, LOC123143395, LOC123144843,
LOC123145102, LOC123147271, LOC123149146, LOC123150825, LOC123157324, LOC123164552, LOC123165247, LOC123167076, LOC123183422, LOC123187309, LOC123187518, LOC123188194, TraesCS2B03G0222700, TraesCS4A03G0371600, TraesCS6A03G1030300

Multi-process regulation > TOR (Target Of Rapamycin) signalling (30):
- LOC123043675 (serine/threonine-protein kinase AtPK2/AtPK19)
- LOC123045789 (MA3 DOMAIN-CONTAINING TRANSLATION REGULATORY FACTOR 1)
- LOC123046538 (dual specificity protein kinase YAK1 homolog)
- LOC123051545 (serine/threonine-protein kinase AtPK2/AtPK19)
- LOC123052963 (serine/threonine-protein kinase TOR)
- LOC123053677 (MA3 DOMAIN-CONTAINING TRANSLATION REGULATORY FACTOR 1)
- LOC123054396 (dual specificity protein kinase YAK1 homolog)
- LOC123081754 (MA3 DOMAIN-CONTAINING TRANSLATION REGULATORY FACTOR 2-like)
- LOC123085786 (serine/threonine-protein kinase AtPK2/AtPK19)
- LOC123087279 (target of rapamycin complex subunit LST8)
- LOC123090680 (target of rapamycin complex subunit LST8)
- LOC123092219 (serine/threonine-protein kinase AtPK2/AtPK19)
- LOC123095055 (MA3 DOMAIN-CONTAINING TRANSLATION REGULATORY FACTOR 2)
- LOC123095692 (target of rapamycin complex subunit LST8)
- LOC123097553 (serine/threonine-protein kinase AtPK2/AtPK19)
- LOC123100137 (MA3 DOMAIN-CONTAINING TRANSLATION REGULATORY FACTOR 2)
- LOC123103186 (regulatory-associated protein of TOR 1)
- LOC123111378 (regulatory-associated protein of TOR 1)
- LOC123120355 (regulatory-associated protein of TOR 1)
- LOC123128111 (dual specificity protein kinase YAK1 homolog)
- LOC123129407 (serine/threonine-protein kinase TOR)
- LOC123137899 (dual specificity protein kinase YAK1 homolog)
- LOC123145200 (dual specificity protein kinase YAK1 homolog)
- LOC123147500 (MA3 DOMAIN-CONTAINING TRANSLATION REGULATORY FACTOR 1)
- LOC123161383 (MA3 DOMAIN-CONTAINING TRANSLATION REGULATORY FACTOR 1)
- LOC123169343 (MA3 DOMAIN-CONTAINING TRANSLATION REGULATORY FACTOR 1)
- LOC123181753 (serine/threonine-protein kinase TOR)
- LOC123187468 (serine/threonine-protein kinase AtPK2/AtPK19)
- LOC123190279 (dual specificity protein kinase YAK1 homolog)
- TraesCS2A03G0837300

Multi-process regulation > UPR (Unfolded Protein Response) signalling (80):
LOC123172608, LOC123058117, LOC123066935, LOC123148423, LOC123159455, LOC123067095, LOC123066992, LOC123119754, LOC123055592, TraesCS2D03G0306500, TraesCS5B03G0698700, LOC123172671, LOC123104189, LOC123096827, LOC123074587, LOC123066936, LOC123181339, LOC123066728, LOC123048833, LOC123125013, LOC123069245, TraesCS3B03G0122100, LOC123108383, LOC123125012, LOC123066895,
LOC123061624, TraesCSU03G0077100, LOC123124476, LOC123147898, LOC123182010, LOC123164915, LOC123078692, TraesCSU03G0077200, LOC123116410, LOC123173845, TraesCS5A03G0119500, LOC123107255, LOC123067107, LOC123128888, TraesCSU03G0132200, LOC123177535, LOC123110748, LOC123070245, LOC123116416, TraesCS5B03G0698800, LOC123077758, LOC123173850, TraesCS5D03G0630700, LOC123060648, LOC123154733,
TraesCS5B03G0698400, TraesCSU03G0132400, LOC123100585, LOC123177294, LOC123089534, LOC123177197, TraesCS5A03G0661200, LOC123139420, LOC123146026, TraesCSU03G0132500, LOC123107256, LOC123082046, TraesCS5A03G0218300, LOC123074302, LOC123043995, LOC123159906, LOC123108382, LOC123125015, LOC123177203, TraesCS7A03G0021600, LOC123132626, LOC123065483, LOC123058413, LOC123159001, LOC123164913,
LOC123187748, LOC123177469, LOC123169567, LOC123167141, LOC123108385

Multi-process regulation > RAM (Regulation of Ace2 and Morphogenesis) signalling (45):
LOC123040968, LOC123043952, LOC123044400, LOC123045462, LOC123051825, LOC123052263, LOC123060399, LOC123062424, LOC123062461, LOC123068936, LOC123071249, LOC123077465, LOC123079605, LOC123081565, LOC123089237, LOC123100306, LOC123102242, LOC123110414, LOC123113288, LOC123113359, LOC123115191, LOC123117925, LOC123119425, LOC123121301, LOC123122870,
LOC123127270, LOC123129198, LOC123130106, LOC123130107, LOC123135645, LOC123136886, LOC123139808, LOC123140886, LOC123140887, LOC123142817, LOC123144331, LOC123167015, LOC123180725, LOC123180852, LOC123181061, LOC123182595, LOC123187723, LOC123188139, LOC542813, TraesCS5A03G0937100

Multi-process regulation > ppGpp (hyperphosphorylated guanylate) signalling (12):
- LOC123038853 (probable GTP diphosphokinase CRSH1, chloroplastic)
- LOC123044233 (probable GTP diphosphokinase RSH3, chloroplastic)
- LOC123052113 (probable GTP diphosphokinase RSH2, chloroplastic)
- LOC123085857 (putative GTP diphosphokinase RSH1, chloroplastic)
- LOC123092187 (putative GTP diphosphokinase RSH1, chloroplastic)
- LOC123097519 (putative GTP diphosphokinase RSH1, chloroplastic)
- LOC123103733 (probable GTP diphosphokinase RSH3, chloroplastic)
- LOC123111953 (probable GTP diphosphokinase RSH3, chloroplastic)
- LOC123114044 (probable GTP diphosphokinase CRSH1, chloroplastic)
- LOC123121515 (probable GTP diphosphokinase RSH3, chloroplastic)
- LOC123180606 (probable GTP diphosphokinase CRSH1, chloroplastic)
- LOC123187970 (probable GTP diphosphokinase RSH3, chloroplastic)

Multi-process regulation > Programmed Cell Death (PCD) system (132):
- LOC100125715 (protein LSD1)
- LOC100127067 (vacuolar-processing enzyme beta-isozyme 1)
- LOC100271911 (BAX inhibitor 1)
- LOC100271912 (BAX inhibitor 1.2)
- LOC100415872 (metacaspase-4)
- LOC123041712 (vacuolar-processing enzyme beta-isozyme 1-like)
- LOC123043488 (GSH-induced LITAF domain protein)
- LOC123046146 (vacuolar-processing enzyme beta-isozyme 1-like)
- LOC123046148 (vacuolar-processing enzyme beta-isozyme 1)
- LOC123046214 (serine/threonine-protein kinase D6PKL1)
- LOC123049680 (vacuolar-processing enzyme beta-isozyme 1-like)
- LOC123051349 (GSH-induced LITAF domain protein)
- LOC123052108 (metacaspase-1)
- LOC123052859 (uncharacterized LOC123052859)
- LOC123053740 (protein BONZAI 3)
- LOC123054028 (vacuolar-processing enzyme beta-isozyme 1)
- LOC123054035 (vacuolar-processing enzyme beta-isozyme 1)
- LOC123054090 (serine/threonine-protein kinase D6PKL1)
- LOC123058397 (protein LSD1)
- LOC123060422 (metacaspase-1)
- LOC123061314 (vacuolar-processing enzyme)
- LOC123061427 (uncharacterized LOC123061427)
- LOC123061919 (MACPF domain-containing protein CAD1)
- LOC123062308 (metacaspase-4)
- LOC123063083 (protein CPR-5)
- LOC123063155 (metacaspase-1)
- LOC123063693 (vacuolar-processing enzyme gamma-isozyme)
- LOC123063694 (vacuolar-processing enzyme)
- LOC123065791 (DNA-binding protein DDB_G0278111)
- LOC123068961 (metacaspase-1)
- LOC123069944 (vacuolar-processing enzyme)
- LOC123070073 (uncharacterized LOC123070073)
- LOC123070609 (MACPF domain-containing protein CAD1)
- LOC123070975 (vacuolar-processing enzyme beta-isozyme 1-like)
- LOC123071980 (protein CPR-5)
- LOC123072063 (metacaspase-1)
- LOC123072635 (metacaspase-1)
- LOC123072843 (vacuolar-processing enzyme gamma-isozyme)
- LOC123072845 (vacuolar-processing enzyme)
- LOC123076927 (vacuolar-processing enzyme beta-isozyme 1)
- LOC123077491 (metacaspase-1)
- LOC123078394 (vacuolar-processing enzyme)
- LOC123078528 (uncharacterized LOC123078528)
- LOC123079014 (MACPF domain-containing protein CAD1)
- LOC123079445 (metacaspase-4)
- LOC123080283 (protein CPR-5)
- LOC123080347 (metacaspase-1)
- LOC123081003 (vacuolar-processing enzyme)
- LOC123081004 (vacuolar-processing enzyme gamma-isozyme)
- LOC123082288 (metacaspase-1)
- LOC123086464 (MACPF domain-containing protein CAD1)
- LOC123089746 (metacaspase-1)
- LOC123091530 (MACPF domain-containing protein CAD1)
- LOC123094003 (metacaspase-1)
- LOC123094451 (metacaspase-1)
- LOC123096488 (MACPF domain-containing protein CAD1)
- LOC123099201 (metacaspase-1)
- LOC123099553 (metacaspase-1)
- LOC123100730 (metacaspase-1)
- LOC123101114 (metacaspase-1)
- LOC123102232 (protein LOL2)
- LOC123103090 (cysteine protease XCP1)
- LOC123103101 (metacaspase-9)
- LOC123103902 (vacuolar-processing enzyme)
- LOC123103958 (cysteine protease XCP1)
- LOC123104928 (protein LOL3)
- LOC123105310 (uncharacterized LOC123105310)
- LOC123106165 (metacaspase-1)
- LOC123106698 (metacaspase-1)
- LOC123108541 (metacaspase-1)
- LOC123111269 (metacaspase-9)
- LOC123111288 (cysteine protease XCP1)
- LOC123112133 (vacuolar-processing enzyme)
- LOC123113228 (protein LOL3)
- LOC123113576 (uncharacterized LOC123113576)
- LOC123119416 (protein LOL2)
- LOC123121688 (vacuolar-processing enzyme)
- LOC123122737 (protein LOL3)
- LOC123123103 (uncharacterized LOC123123103)
- LOC123124457 (metacaspase-1)
- LOC123127386 (protein BONZAI 1)
- LOC123127856 (vacuolar-processing enzyme beta-isozyme 1)
- LOC123128177 (metacaspase-1)
- LOC123128540 (protein CPR-5)
- LOC123130159 (protein BONZAI 3)
- LOC123130859 (cysteine protease XCP1)
- LOC123131832 (protein BONZAI 3)
- LOC123131970 (bax inhibitor 1)
- LOC123135520 (protein LSD1)
- LOC123135730 (protein BONZAI 3)
- LOC123137283 (protein BONZAI 1)
- LOC123137786 (vacuolar-processing enzyme beta-isozyme 1-like)
- LOC123138000 (cysteine protease XCP1)
- LOC123138408 (protein CPR-5)
- LOC123143302 (protein BONZAI 3)
- LOC123143360 (DNA-binding protein DDB_G0278111)
- LOC123144443 (protein BONZAI 1)
- LOC123144950 (vacuolar-processing enzyme beta-isozyme 1)
- LOC123145282 (cysteine protease XCP1)
- LOC123145667 (protein CPR-5)
- LOC123145936 (vacuolar-processing enzyme)
- LOC123151028 (protein LOL4)
- LOC123153561 (protein BONZAI 3-like)
- LOC123162414 (bax inhibitor 1)
- LOC123171118 (protein LOL4-like)
- LOC123179905 (cysteine protease XCP1)
- LOC123181648 (metacaspase-1)
- LOC123181813 (protein BONZAI 3)
- LOC123182873 (DNA-binding protein DDB_G0278111)
- LOC123182932 (metacaspase-1)
- LOC123183352 (metacaspase-1)
- LOC123186355 (cysteine protease XCP1)
- LOC123189913 (vacuolar-processing enzyme beta-isozyme 1)
- LOC123189920 (vacuolar-processing enzyme beta-isozyme 1)
- LOC123189922 (vacuolar-processing enzyme beta-isozyme 1)
- LOC123189978 (serine/threonine-protein kinase D6PKL1)
- LOC123191457 (GSH-induced LITAF domain protein)
- LOC542914 (vacuolar-processing enzyme beta-isozyme 1)
- LOC542922 (protein LOL2)
- TraesCS1A03G0779200
- TraesCS1A03G0779300
- TraesCS1B03G0893300
- TraesCS1B03G0893400
- TraesCS1D03G0746200
- TraesCS2A03G0607000
- TraesCS2B03G0699600
- TraesCS2B03G1268700
- TraesCS5D03G0377000
- TraesCS5D03G0378300
- TraesCS6B03G0814400
- TraesCS6D03G0551800
- TraesCS7A03G0670400

Multi-process regulation > SnRK1-kinase regulatory system (169):
LOC101290658 LOC123040565 LOC123040780 LOC123042045 LOC123042047 LOC123042048 LOC123042049 LOC123042050 LOC123042052 LOC123042053 LOC123042054 LOC123042055 LOC123042056 LOC123042057 LOC123042058 LOC123042060 LOC123042065 LOC123042067 LOC123044285 LOC123045291 LOC123045352 LOC123046679 LOC123046680 LOC123046682 LOC123049999
LOC123050000 LOC123050001 LOC123050003 LOC123050005 LOC123050007 LOC123050008 LOC123050009 LOC123050011 LOC123050012 LOC123050013 LOC123050015 LOC123050016 LOC123050017 LOC123050018 LOC123050019 LOC123050020 LOC123050021 LOC123051500 LOC123052166 LOC123053130 LOC123053192 LOC123054541 LOC123054542 LOC123058391 LOC123060450
LOC123060657 LOC123061393 LOC123062000 LOC123063115 LOC123064241 LOC123065459 LOC123066653 LOC123066656 LOC123066665 LOC123066666 LOC123068989 LOC123070036 LOC123070702 LOC123070777 LOC123071052 LOC123072030 LOC123072508 LOC123075685 LOC123075687 LOC123077519 LOC123078492 LOC123079114 LOC123079166 LOC123080310 LOC123081523
LOC123083249 LOC123085565 LOC123085713 LOC123087110 LOC123087330 LOC123087494 LOC123089289 LOC123090607 LOC123090851 LOC123092294 LOC123092476 LOC123095644 LOC123095868 LOC123097633 LOC123097790 LOC123100354 LOC123103599 LOC123103793 LOC123114442 LOC123115031 LOC123116198 LOC123121373 LOC123123938 LOC123124822 LOC123130640
LOC123130803 LOC123130804 LOC123130806 LOC123130928 LOC123130930 LOC123130931 LOC123132542 LOC123134173 LOC123134361 LOC123134362 LOC123134492 LOC123134494 LOC123134518 LOC123136615 LOC123137809 LOC123141486 LOC123141566 LOC123141656 LOC123141657 LOC123141659 LOC123141765 LOC123141766 LOC123141796 LOC123144127 LOC123149950
LOC123151114 LOC123151484 LOC123151595 LOC123157266 LOC123159595 LOC123167993 LOC123168976 LOC123179767 LOC123180706 LOC123182434 LOC123182738 LOC123183421 LOC123184181 LOC123184681 LOC123186061 LOC123186064 LOC123186065 LOC123186067 LOC123186068 LOC123186069 LOC123186075 LOC123186076 LOC123188025 LOC123189038 LOC123189106
LOC123190391 LOC123190392 LOC123190393 LOC123190394 TraesCS1B03G0012600 TraesCS2A03G1074200 TraesCS2A03G1074400 TraesCS2B03G1200300 TraesCS2B03G1201600 TraesCS2B03G1202300 TraesCS2B03G1202400 TraesCS2B03G1202800 TraesCS2D03G1015400 TraesCS2D03G1015800 TraesCS4A03G0224500 TraesCS4A03G1069300 TraesCS4A03G1069900 TraesCS6A03G0795000 TraesCS7A03G0932000

Multi-process regulation > Rop-GTPase regulatory system (174):
LOC100682409 LOC123041222 LOC123042188 LOC123043390 LOC123043872 LOC123044354 LOC123044986 LOC123046241 LOC123046346 LOC123047049 LOC123049221 LOC123050392 LOC123051260 LOC123051651 LOC123051746 LOC123052226 LOC123052885 LOC123054111 LOC123054200 LOC123054667 LOC123054876 LOC123058589 LOC123058592 LOC123059015 LOC123059580
